Benzoate degradation - Woronichinia naegeliana
KEGG pathway wna00362
Organism: Woronichinia naegeliana (Prokaryotes > Bacteria > Cyanobacteriota > Woronichinia)
The steps and any description are KEGG's general ones. This genome's genes are matched to them by orthology.
Only part of this genome's gene assignments is listed here.
Class: Metabolism > Xenobiotics biodegradation and metabolism

## Reactions
* Acetoacetyl-CoA => Acetyl-CoA. 2 Acetyl-CoA <=> CoA + Acetoacetyl-CoA (R00238, EC 2.3.1.9). Catalysed by acetyl-CoA C-acetyltransferase: KA717_30020.
